Protein lipoylation via exogenous pathway in Mandrillus leucophaeus

Class: Protein modification. Proteins placed by automatic annotation (unreviewed entries).

Sub-pathway: protein N(6)-(lipoyl)lysine from lipoate
Step 2 of 2: lipoyl amidotransferase (EC 2.3.1.200). Genes: ENSMLEG00000020853.1 (A0A2K5XMS1)
  N(6)-[(R)-lipoyl]-L-lysyl-[glycine-cleavage complex H protein] + L-lysyl-[lipoyl-carrier protein] = L-lysyl-[glycine-cleavage complex H protein] + N(6)-[(R)-lipoyl]-L-lysyl-[lipoyl-carrier protein] [RHEA:16413]
  (R)-lipoyl-5'-AMP + L-lysyl-[lipoyl-carrier protein] = N(6)-[(R)-lipoyl]-L-lysyl-[lipoyl-carrier protein] + AMP + 2 H(+) [RHEA:20473]
